Organism: Methanofollis aquaemaris. Proteins placed by automatic annotation (unreviewed entries).

Member. Genes: hypF (RJ40_05410, A0A8A3S533)
  C-terminal L-cysteinyl-[HypE protein] + carbamoyl phosphate + ATP + H2O = C-terminal S-carboxamide-L-cysteinyl-[HypE protein] + AMP + phosphate + diphosphate + H(+) [RHEA:55636]

Pathway: [NiFe] hydrogenase maturation (protein modification) in Methanofollis aquaemaris.
